D-glycero-D-manno-heptose 7-phosphate biosynthesis in Oleiphilus messinensis

Class: Carbohydrate biosynthesis. Proteins placed by automatic annotation (unreviewed entries).

Sub-pathway: D-glycero-alpha-D-manno-heptose 7-phosphate and D-glycero-beta-D-manno-heptose 7-phosphate from sedoheptulose 7-phosphate
Step 1 of 1: D-sedoheptulose-7-phosphate isomerase (EC 5.3.1.28). Genes: gmhA (OLMES_0750, A0A1Y0I2Z6)
  2 D-sedoheptulose 7-phosphate = D-glycero-alpha-D-manno-heptose 7-phosphate + D-glycero-beta-D-manno-heptose 7-phosphate [RHEA:27489]
